EMBL GEMs Flavobacterium indicum GPTSA100 9 DSM 17447: genome-scale metabolic model of Flavobacterium indicum GPTSA100 9 DSM 17447
Built automatically with CarveMe from the RefSeq genome (Machado et al. 2018, PMID 30192979).

The model has 1221 reactions, 929 metabolites and 480 genes. Metabolites by compartment: cytosol 668, periplasm 138, extracellular space 123.
The model file names no subsystems; reactions are grouped by the subsystem or pathway that their identifiers have in BiGG, VMH, KEGG or MetaCyc, so a group may be only a fragment of its pathway.

Subsystems (reactions, genes):
- Exchange and demand reactions: 121, 0
- Cell Envelope Biosynthesis: 101, 31
- Cofactor and Prosthetic Group Biosynthesis: 96, 80
- Nucleotide Salvage Pathway: 87, 39
- Transport, Inner Membrane: 68, 17
- Glycerophospholipid metabolism: 67, 6
- Transport, Outer Membrane Porin: 54, 4
- Alternate Carbon Metabolism: 42, 26
- Membrane Lipid Metabolism: 42, 22
- Transport, extracellular: 33, 13
- Murein Recycling: 31, 14
- Transport: 31, 14
- Purine and Pyrimidine Biosynthesis: 22, 21
- Transport, Outer Membrane: 22, 7
- Inorganic Ion Transport and Metabolism: 21, 10
- Tyrosine, Tryptophan, and Phenylalanine Metabolism: 18, 18
- Methionine Metabolism: 17, 14
- Glycolysis / Gluconeogenesis: 17, 17
- Lysine metabolism: 16, 9
- Arginine and proline metabolism: 14, 11
- Histidine metabolism: 14, 12
- Reactions with no subsystem: 13, 9
- Citric Acid Cycle: 12, 13
- Valine, leucine, and isoleucine metabolism: 11, 10
- Threonine and Lysine Metabolism: 11, 10
- Lipopolysaccharide Biosynthesis / Recycling: 11, 12
- Murein Biosynthesis: 10, 7
- Cysteine Metabolism: 10, 16
- Amino acids and related molecules: 10, 5
- Folate Metabolism: 10, 5
- Glycine and Serine Metabolism: 10, 10
- Lipids: 7, 7
- Oxidative Phosphorylation: 7, 8
- Pentose phosphate pathway: 7, 7
- 4 hydroxyphenylacetate catabolism: 6, 1
- Tyrosine metabolism: 6, 4
- Alanine and Aspartate Metabolism: 6, 8
- Glutamate metabolism: 6, 7
- Anaplerotic Reactions: 6, 7
- NAD Metabolism: 6, 6
- Pyruvate metabolism: 4, 3
- Lysine biosynthesis: 4, 3
- Nucleotide Metabolism: 4, 4
- Methylglyoxal Metabolism: 4, 5
- Aromatic Compound degradation: 4, 2
- Pyrimidine metabolism: 4, 3
- Valine, leucine and isoleucine degradation: 4, 2
- Fatty acid activation: 4, 2
- Nitrogen metabolism: 4, 3
- Fatty Acid Degradation: 3, 5
- Riboflavin metabolism: 3, 3
- Vitamins and Cofactor Biosynthesis: 3, 2
- Nucleotides and nucleic acids: 3, 3
- TCA cycle: 3, 4
- Sterol Biosynthesis: 3, 1
- Glycine, serine, alanine, and threonine metabolism: 3, 2
- Fatty acid synthesis: 3, 2
- Mannan Metabolism: 3, 1
- Propanoate metabolism: 2, 4
- Amino Acid Metabolism: 2, 2
- Glycerolipid metabolism: 2, 2
- Sulfur metabolism: 2, 1
- Purine metabolism: 2, 2
- Folate biosynthesis: 2, 1
- Polyprenyl Metabolism: 2, 1
- Carbohydrates and related molecules: 2, 1
- Central Metabolism: 2, 5
- Galactose metabolism: 2, 0
- Glyoxylate and dicarboxylate metabolism: 2, 2
- Starch and sucrose metabolism: 2, 2
- Biomass and maintenance functions: 2, 3
- Gluconeogenesis: 2, 2
- Respiration: 2, 2
- Urea cycle and metabolism of amino groups: 1, 1
- Aminosugars metabolism: 1, 0
- Nucleotides: 1, 1
- IMP Biosynthesis: 1, 2
- Stickland Reaction: 1, 1
- Starch metabolism: 1, 1
- Phenylalanine, tyrosine and tryptophan biosynthesis: 1, 2
- Other Amino Acid Metabolism: 1, 1
- Tetrahydrobiopterin: 1, 0
- Glycogen Metabolism: 1, 1
- Glutathione metabolism: 1, 2
- Butanoate metabolism: 1, 3
- Terpenoid backbone biosynthesis: 1, 1
- Citrate cycle (TCA cycle): 1, 1
- Fatty acid elongation: 1, 2
- 1 2 Propanediol Catabolism: 1, 0
- Wood Ljungadhl Pathway: 1, 0
- Other: 1, 0
- Nitrite metabolism: 1, 1
- Homogentisate Pathway: 1, 1
- Redox Metabolism: 1, 1
- Vitamin B6 metabolism: 1, 1
- Pyridoxine Metabolism: 1, 1
- Cofactor Metabolism: 1, 0
- Phosphate and sulfur: 1, 1
- Lipopolysaccharide biosynthesis: 1, 1
- Cofactor and Prosthetic Group Metabolism: 1, 5
- Aminosugar metabolism: 1, 2
- UREA CYCLE: 1, 0

Biomass reaction Biomass reaction: 0.000215957 10-Formyltetrahydrofolate + 0.497466 L-Alanine + 0.000215957 S-Adenosyl-L-methionine + 0.286451 L-Arginine + 0.233442 L-Asparagine + 0.233442 L-Aspartate + 52.4155 ATP + 0.00504062 Calcium + 0.00504062 Chloride + 0.000557809 Coenzyme A + 9.68419e-05 Co2+ + 0.129292 CTP + 0.000686609 Cu2+ + 0.0886878 L-Cysteine + 0.0253397 DATP + 0.0261638 DCTP + 0.0261638 DGTP + 0.0253397 DTTP + 0.000215957 Flavin adenine dinucleotide oxidized + 0.00650293 Fe2+ + 0.00756142 Fe3+ + 0.254849 L-Glutamine + 0.254849 L-Glutamate + 0.59329 Glycine + 0.208303 GTP + 47.0666 H2O + 0.0917461 L-Histidine + 0.281354 L-Isoleucine + 0.189029 Potassium + 0.436303 L-Leucine + 0.332324 L-Lysine + 0.148832 L-Methionine + 0.00840103 Magnesium + 0.000215957 5,10-Methylenetetrahydrofolate + 0.000669178 Mn2+ + 9.68419e-05 Menaquinol 8 + 0.00177318 Nicotinamide adenine dinucleotide + 0.000432883 Nicotinamide adenine dinucleotide phosphate + 0.179414 L-Phenylalanine + 0.214074 L-Proline + 0.000215957 Pyridoxal 5'-phosphate + 0.000215957 Riboflavin + 0.208977 L-Serine + 0.004201 Sulfate + 0.000215957 5,6,7,8-Tetrahydrofolate + 0.000215957 Thiamine diphosphate + 0.245675 L-Threonine + 0.0550478 L-Tryptophan + 0.133541 L-Tyrosine + 0.0968419 Undecaprenyl-diphospho-N-acetylmuramoyl-(N-acetylglucosamine)-L-ala-D-glu-meso-2,6-diaminopimeloyl-D-ala-D-ala + 0.139553 UTP + 0.409798 L-Valine + 0.000330231 Zinc => 52.2462 ADP + 52.2462 H+ + 52.242 Phosphate + 0.749462 Diphosphate